EIF1: predicted functional interactions
Reactome functional interaction network. Organism: Homo sapiens.

- EIF1 has a predicted functional interaction (classifier score) with ABCE1 (0.89), EIF1AX (0.93), EIF2S3 (0.89), EIF3B (0.96), EIF3C (0.98), EIF3CL (0.93), EIF3G (0.96), EIF3I (0.94), EIF3J (0.89), EIF3L (0.97), EIF3M (0.91), EIF4G1 (0.93), EIF4G2 (0.90), EIF4G3 (0.90), EIF5 (0.99), FAU (0.93), MRPS12 (0.89), RACK1 (0.89), RPS10 (0.89), RPS11 (0.89), RPS13 (0.90), RPS14 (0.89), RPS15 (0.89), RPS15A (0.93), RPS16 (0.89), RPS17 (0.93), RPS18 (0.89), RPS19 (0.89), RPS2 (0.92), RPS20 (0.90), RPS21 (0.89), RPS23 (0.89), RPS24 (0.93), RPS25 (0.93), RPS26 (0.93), RPS27 (0.90), RPS28 (0.93), RPS29 (0.89), RPS3 (0.89), RPS3A (0.93), RPS4X (0.92), RPS4Y2 (0.88), RPS5 (0.89), RPS6 (0.89), RPS7 (0.90), RPS8 (0.89), RPS9 (0.89), RPSA (0.89).